Pathway: Caprolactam degradation - Streptantibioticus cattleyicolor NRRL 8057 = DSM 46488
KEGG pathway sct00930
Organism: Streptantibioticus cattleyicolor NRRL 8057 = DSM 46488 (Prokaryotes > Bacteria > Actinomycetota > Streptantibioticus)
Derived from the reference map by orthology, which does not show that the pathway is active here.
Class: Metabolism > Xenobiotics biodegradation and metabolism

Reactions
Adipate semialdehyde => Adipate. Adipate semialdehyde + NADP+ + H2O <=> Adipate + NADPH + H+ (R05099, EC 1.2.1.4). Catalysed by NADP-dependent aldehyde dehydrogenase: aldH (SCAT_1069).
5-Carboxy-2-pentenoyl-CoA => (3S)-3-Hydroxyadipyl-CoA. 5-Carboxy-2-pentenoyl-CoA + H2O <=> (3S)-3-Hydroxyadipyl-CoA (R06942, EC 4.2.1.17). Catalysed by enoyl-CoA hydratase: echA (SCAT_4265); 3-hydroxyacyl-CoA dehydrogenase / enoyl-CoA hydratase / 3-hydroxybutyryl-CoA epimerase: SCAT_5103.
(3S)-3-Hydroxyadipyl-CoA => 3-Oxoadipyl-CoA. (3S)-3-Hydroxyadipyl-CoA + NAD+ <=> 3-Oxoadipyl-CoA + NADH + H+ (R06941, EC 1.1.1.35). Catalysed by 3-hydroxyacyl-CoA dehydrogenase / enoyl-CoA hydratase / 3-hydroxybutyryl-CoA epimerase: SCAT_5103.

Compounds on the reference map, across all species
Cyclohexanone; Cyclohexylamine; Cyclohexanol; 2-Hydroxycyclohexan-1-one; N-(6-Aminohexanoyl)-6-aminohexanoate; epsilon-Caprolactone; 3-Oxoadipyl-CoA; 6-Aminohexanoate; Cyclohexylsulfamate; 6-Hydroxyhexan-6-olide; trans-1,2-Cyclohexanediol; 1,8-Diazacyclotetradecane-2,9-dione; Adipate semialdehyde; 6-Hydroxyhexanoic acid; Adipate; Cyclohexane-1,2-dione; epsilon-Caprolactam; Cyclohexane; N-Cyclohexylformamide; Cyclohexyl isocyanide; cis-1,2-Cyclohexanediol; Adipyl-CoA; 5-Carboxy-2-pentenoyl-CoA; (3S)-3-Hydroxyadipyl-CoA; [N-(6-Aminohexanoyl)]n; 6-Aminohexanoate cyclic oligomer

Related pathways
Benzoate degradation
